L-lysine biosynthesis via DAP pathway in Granulicella aggregans

Class: Amino-acid biosynthesis. Proteins placed by automatic annotation (unreviewed entries).

Sub-pathway: (S)-tetrahydrodipicolinate from L-aspartate
Step 1 of 4: aspartate kinase (EC 2.7.2.4). Genes: HDF16_000885 (A0A7W7ZBA8)
  L-aspartate + ATP = 4-phospho-L-aspartate + ADP [RHEA:23776]
Step 3 of 4: 4-hydroxy-tetrahydrodipicolinate synthase (EC 4.3.3.7). Genes: dapA (HDF16_000888, A0A7W7ZAV3)
  L-aspartate 4-semialdehyde + pyruvate = (2S,4S)-4-hydroxy-2,3,4,5-tetrahydrodipicolinate + H2O + H(+) [RHEA:34171]

Sub-pathway: DL-2,6-diaminopimelate from LL-2,6-diaminopimelate
Step 1 of 1: diaminopimelate epimerase (EC 5.1.1.7). Genes: dapF (HDF16_000563, A0A7W8E275)
  (2S,6S)-2,6-diaminopimelate = meso-2,6-diaminopimelate [RHEA:15393]

Sub-pathway: L-lysine from DL-2,6-diaminopimelate
Step 1 of 1: diaminopimelate decarboxylase (EC 4.1.1.20). Genes: lysA (HDF16_002546, A0A7W7ZDF8)
  meso-2,6-diaminopimelate + H(+) = L-lysine + CO2 [RHEA:15101]

Not placed at a step:
Other members. Genes: HDF16_000884 (A0A7W7ZAB3)
